Organism: Manihot esculenta
Source: PlantRegMap
Method: promoter scan with the factor's binding motif, no further support

Genes with the motif in their promoter (794):
Manes.16G098200 Manes.06G173200 Manes.06G102100 Manes.04G131400 Manes.18G137500 Manes.17G053500 Manes.12G084100 Manes.02G149200 Manes.07G095900 Manes.07G051700 Manes.02G187700 Manes.03G172200 Manes.09G074900 Manes.13G095600 Manes.S037900 Manes.S000700 Manes.01G010400 Manes.S047400 Manes.10G152900 Manes.06G069900 Manes.15G133000 Manes.14G146000 Manes.01G248600 Manes.02G098200 Manes.12G012900
Manes.12G052200 Manes.03G073700 Manes.14G024200 Manes.14G063000 Manes.18G117800 Manes.08G170600 Manes.03G144800 Manes.12G115500 Manes.02G051400 Manes.01G274900 Manes.15G094300 Manes.03G185800 Manes.02G149300 Manes.13G061300 Manes.09G159000 Manes.09G166000 Manes.16G031600 Manes.16G117400 Manes.08G036900 Manes.02G010500 Manes.05G139800 Manes.11G049600 Manes.03G208200 Manes.03G116900 Manes.12G017000
Manes.14G161900 Manes.11G060200 Manes.05G011300 Manes.10G130000 Manes.02G008200 Manes.01G100600 Manes.01G008000 Manes.13G037300 Manes.15G168000 Manes.02G036400 Manes.04G009800 Manes.03G191000 Manes.17G108100 Manes.01G211000 Manes.02G001800 Manes.04G060800 Manes.05G019200 Manes.14G093600 Manes.11G147100 Manes.18G072300 Manes.07G043400 Manes.02G205800 Manes.09G103600 Manes.01G136200 Manes.07G061700
Manes.12G091300 Manes.04G042700 Manes.12G133300 Manes.03G209500 Manes.07G064700 Manes.14G031800 Manes.12G153600 Manes.12G099300 Manes.02G010200 Manes.10G102000 Manes.07G072600 Manes.06G174100 Manes.05G019900 Manes.15G094000 Manes.13G082700 Manes.14G069300 Manes.18G118100 Manes.02G006600 Manes.18G046400 Manes.05G022300 Manes.02G197500 Manes.08G158300 Manes.16G043300 Manes.06G016900 Manes.15G176900
Manes.12G154800 Manes.S013800 Manes.08G155200 Manes.11G005800 Manes.S014000 Manes.02G099700 Manes.03G038300 Manes.01G189500 Manes.18G018500 Manes.03G019500 Manes.03G129300 Manes.08G031100 Manes.02G118600 Manes.S031500 Manes.04G124900 Manes.04G015000 Manes.14G094000 Manes.S051500 Manes.14G151500 Manes.13G018500 Manes.02G176100 Manes.S020400 Manes.S076100 Manes.03G142500 Manes.06G173800
Manes.07G018000 Manes.15G070100 Manes.02G139700 Manes.04G052200 Manes.06G042700 Manes.15G171700 Manes.12G138900 Manes.04G065600 Manes.14G012000 Manes.10G062500 Manes.05G094300 Manes.S014900 Manes.02G050200 Manes.17G016700 Manes.05G155300 Manes.08G091000 Manes.08G066100 Manes.11G075100 Manes.S056000 Manes.13G027700 Manes.02G185900 Manes.09G042600 Manes.01G048600 Manes.18G022300 Manes.14G086200
Manes.16G031100 Manes.13G010200 Manes.06G131300 Manes.06G124200 Manes.01G215100 Manes.05G170300 Manes.18G049600 Manes.12G105400 Manes.04G102900 Manes.15G016000 Manes.09G112000 Manes.05G137000 Manes.05G113500 Manes.03G208500 Manes.15G080800 Manes.05G049400 Manes.02G075400 Manes.09G094300 Manes.S067200 Manes.02G023500 Manes.06G061500 Manes.04G128200 Manes.18G036100 Manes.S024200 Manes.02G118900
Manes.06G027400 Manes.03G103900 Manes.15G013300 Manes.02G041300 Manes.12G003800 Manes.01G075700 Manes.06G094200 Manes.13G022800 Manes.15G014000 Manes.08G118900 Manes.S044800 Manes.06G004900 Manes.02G014500 Manes.16G099600 Manes.05G077100 Manes.07G066000 Manes.11G063400 Manes.15G185400 Manes.10G007200 Manes.14G119100 Manes.11G087200 Manes.09G049300 Manes.02G101200 Manes.17G011700 Manes.05G160400
Manes.08G013100 Manes.06G055400 Manes.04G126600 Manes.03G046900 Manes.05G101000 Manes.02G069200 Manes.15G140900 Manes.07G134200 Manes.07G091700 Manes.S015800 Manes.10G143600 Manes.12G014900 Manes.10G017900 Manes.12G146900 Manes.07G010600 Manes.15G039100 Manes.10G093900 Manes.17G055200 Manes.15G023500 Manes.06G042100 Manes.15G177200 Manes.18G031200 Manes.01G274100 Manes.16G126900 Manes.13G086100
Manes.14G169000 Manes.12G044000 Manes.04G162700 Manes.10G107300 Manes.15G134100 Manes.11G145700 Manes.09G162800 Manes.17G041600 Manes.16G052300 Manes.03G145500 Manes.09G135500 Manes.04G127800 Manes.04G103100 Manes.01G050600 Manes.15G055400 Manes.01G234200 Manes.15G155600 Manes.12G143300 Manes.15G079800 Manes.12G049200 Manes.12G149400 Manes.18G102500 Manes.18G139300 Manes.07G084200 Manes.16G030000
Manes.05G131800 Manes.01G004600 Manes.05G186300 Manes.09G135200 Manes.15G008200 Manes.03G134000 Manes.18G015500 Manes.02G194500 Manes.08G015400 Manes.06G046700 Manes.11G039000 Manes.11G020800 Manes.S110600 Manes.07G092900 Manes.12G140000 Manes.12G022100 Manes.01G210200 Manes.07G084400 Manes.03G133100 Manes.11G053500 Manes.01G147500 Manes.01G220400 Manes.06G073000 Manes.04G036700 Manes.01G259100
Manes.13G010400 Manes.15G130800 Manes.04G163300 Manes.17G100500 Manes.03G073800 Manes.15G181300 Manes.05G015400 Manes.02G144500 Manes.02G170700 Manes.16G109100 Manes.10G057200 Manes.14G114300 Manes.05G182000 Manes.04G058900 Manes.14G101400 Manes.02G208800 Manes.01G137200 Manes.18G053100 Manes.11G040800 Manes.04G113000 Manes.07G048100 Manes.15G088000 Manes.14G078600 Manes.15G073100 Manes.01G188600
Manes.S065200 Manes.17G078900 Manes.04G126300 Manes.06G095800 Manes.11G158100 Manes.05G070400 Manes.17G060300 Manes.05G170100 Manes.01G252400 Manes.05G098200 Manes.12G061400 Manes.11G012500 Manes.12G028300 Manes.05G153600 Manes.04G059800 Manes.13G010600 Manes.11G007700 Manes.06G026300 Manes.12G009300 Manes.15G029800 Manes.16G040100 Manes.17G124000 Manes.11G099200 Manes.07G092700 Manes.03G015100
Manes.03G120000 Manes.02G052600 Manes.13G011900 Manes.S035800 Manes.03G043300 Manes.15G073200 Manes.01G268400 Manes.13G023400 Manes.12G123000 Manes.02G037800 Manes.17G081800 Manes.14G038600 Manes.15G160700 Manes.04G003400 Manes.01G116900 Manes.11G010800 Manes.14G037600 Manes.16G129600 Manes.08G035500 Manes.04G013500 Manes.11G123200 Manes.14G102200 Manes.13G091500 Manes.11G022000 Manes.12G152900
Manes.02G112800 Manes.01G093700 Manes.07G057900 Manes.03G194800 Manes.S008400 Manes.09G049500 Manes.02G052300 Manes.14G061400 Manes.05G028300 Manes.13G085900 Manes.07G036200 Manes.07G040600 Manes.01G013600 Manes.07G092800 Manes.17G070000 Manes.03G033300 Manes.08G121800 Manes.03G014700 Manes.08G057000 Manes.10G120100 Manes.08G122000 Manes.12G063200 Manes.18G104000 Manes.05G040500 Manes.05G055400
Manes.14G037500 Manes.S076200 Manes.06G059200 Manes.06G072500 Manes.13G152300 Manes.16G031000 Manes.13G104400 Manes.S094600 Manes.18G051200 Manes.06G173400 Manes.14G040700 Manes.02G173300 Manes.07G093500 Manes.12G043500 Manes.03G080900 Manes.08G021200 Manes.15G032000 Manes.12G061700 Manes.10G015500 Manes.06G075200 Manes.07G015400 Manes.15G009500 Manes.09G039200 Manes.05G202700 Manes.14G041400
Manes.02G137700 Manes.06G091700 Manes.10G090000 Manes.07G082600 Manes.06G044600 Manes.01G049200 Manes.13G100700 Manes.17G069900 Manes.14G012100 Manes.08G088700 Manes.13G056700 Manes.10G124400 Manes.02G144200 Manes.02G125700 Manes.08G056300 Manes.13G129400 Manes.10G055600 Manes.11G031000 Manes.01G255100 Manes.01G102100 Manes.06G082500 Manes.S060800 Manes.03G026000 Manes.05G100700 Manes.18G096800
Manes.09G114800 Manes.06G164600 Manes.05G105900 Manes.S101500 Manes.13G105800 Manes.15G084100 Manes.17G099400 Manes.10G144200 Manes.01G156100 Manes.04G098300 Manes.17G108200 Manes.06G042000 Manes.07G076700 Manes.S077200 Manes.09G098400 Manes.03G210900 Manes.15G122500 Manes.16G129700 Manes.13G122100 Manes.15G174400 Manes.17G086800 Manes.10G035100 Manes.14G171900 Manes.12G059900 Manes.04G013300
Manes.06G014700 Manes.03G082300 Manes.02G015000 Manes.08G049900 Manes.16G037700 Manes.04G107800 Manes.12G037000 Manes.03G084200 Manes.12G121100 Manes.07G069100 Manes.14G053300 Manes.12G159200 Manes.04G126400 Manes.17G004900 Manes.14G037700 Manes.13G122200 Manes.01G253000 Manes.06G166300 Manes.10G130100 Manes.05G117000 Manes.10G080000 Manes.02G120400 Manes.17G070600 Manes.16G087100 Manes.09G136400
Manes.18G036000 Manes.01G183000 Manes.01G088800 Manes.09G094700 Manes.05G178900 Manes.14G088300 Manes.15G016100 Manes.07G078500 Manes.11G118000 Manes.08G043500 Manes.02G062000 Manes.11G058800 Manes.08G166300 Manes.05G128800 Manes.02G068000 Manes.13G095200 Manes.12G156700 Manes.03G179200 Manes.16G034600 Manes.04G103000 Manes.04G096100 Manes.16G026000 Manes.06G073500 Manes.10G040500 Manes.13G125300
Manes.16G134500 Manes.08G146100 Manes.13G054900 Manes.09G173400 Manes.S061700 Manes.18G021200 Manes.08G084500 Manes.15G125500 Manes.09G060200 Manes.13G152400 Manes.10G082300 Manes.15G133500 Manes.14G028900 Manes.16G067000 Manes.05G140700 Manes.07G025600 Manes.11G137900 Manes.17G057700 Manes.S100600 Manes.05G021500 Manes.15G154200 Manes.02G006100 Manes.01G110200 Manes.05G122100 Manes.14G084300
Manes.02G115100 Manes.06G153600 Manes.09G083300 Manes.13G113200 Manes.02G071700 Manes.05G094900 Manes.13G116800 Manes.S040300 Manes.14G054600 Manes.17G028500 Manes.03G187400 Manes.01G169400 Manes.15G030200 Manes.13G005400 Manes.05G074300 Manes.08G031000 Manes.10G036400 Manes.16G116500 Manes.13G126100 Manes.02G119100 Manes.05G009000 Manes.10G144300 Manes.S078300 Manes.08G116600 Manes.03G049400
Manes.08G075000 Manes.09G158400 Manes.05G054000 Manes.10G081800 Manes.04G070800 Manes.17G101400 Manes.01G006600 Manes.11G023500 Manes.03G138400 Manes.05G065500 Manes.03G117900 Manes.04G038700 Manes.17G054500 Manes.14G106100 Manes.01G243800 Manes.02G018900 Manes.06G062400 Manes.S066400 Manes.01G248400 Manes.10G081200 Manes.01G147600 Manes.03G042500 Manes.15G094200 Manes.01G103100 Manes.15G158400
Manes.15G112700 Manes.03G026700 Manes.10G082200 Manes.01G233900 Manes.16G028700 Manes.16G091100 Manes.01G096600 Manes.15G140400 Manes.16G134300 Manes.01G199100 Manes.08G138200 Manes.02G172200 Manes.15G075600 Manes.12G100000 Manes.15G030700 Manes.09G188100 Manes.S087800 Manes.04G064200 Manes.01G259700 Manes.13G019300 Manes.14G078400 Manes.05G114100 Manes.01G121000 Manes.11G069400 Manes.11G138900
Manes.01G167500 Manes.12G125200 Manes.02G097200 Manes.13G069200 Manes.17G056900 Manes.01G199400 Manes.18G038400 Manes.13G043500 Manes.12G132900 Manes.05G130000 Manes.15G094100 Manes.01G003000 Manes.16G014000 Manes.14G155600 Manes.03G010700 Manes.16G022700 Manes.16G084900 Manes.03G077100 Manes.10G003600 Manes.03G067600 Manes.07G043600 Manes.02G150800 Manes.08G076600 Manes.06G042200 Manes.03G002400
Manes.15G107200 Manes.16G131200 Manes.01G096900 Manes.13G068900 Manes.04G119600 Manes.06G009500 Manes.15G101700 Manes.07G039600 Manes.04G093000 Manes.16G012100 Manes.12G142900 Manes.02G063300 Manes.11G155300 Manes.08G073500 Manes.04G028100 Manes.04G100000 Manes.12G135500 Manes.03G116600 Manes.12G010800 Manes.14G071900 Manes.06G078300 Manes.15G052000 Manes.01G213000 Manes.14G084900 Manes.14G050600
Manes.06G015200 Manes.04G114800 Manes.15G164500 Manes.18G087000 Manes.08G034400 Manes.S029300 Manes.15G002500 Manes.18G074400 Manes.17G078200 Manes.12G025600 Manes.01G268800 Manes.13G070500 Manes.06G131400 Manes.17G066700 Manes.10G059500 Manes.08G082100 Manes.01G094800 Manes.06G168000 Manes.S008500 Manes.16G021200 Manes.15G185600 Manes.17G035300 Manes.11G002000 Manes.13G104500 Manes.03G008700
Manes.09G004600 Manes.02G016500 Manes.14G118600 Manes.03G154700 Manes.S100100 Manes.02G092800 Manes.10G114600 Manes.15G074900 Manes.12G049000 Manes.14G118000 Manes.17G074300 Manes.12G017600 Manes.08G153700 Manes.09G129300 Manes.01G179700 Manes.05G120000 Manes.09G127000 Manes.04G143500 Manes.04G126500 Manes.14G158200 Manes.03G139600 Manes.05G030200 Manes.03G004800 Manes.07G047900 Manes.15G006900
Manes.15G031300 Manes.02G169800 Manes.09G037600 Manes.17G075700 Manes.02G052200 Manes.06G098200 Manes.13G125200 Manes.08G101500 Manes.10G126200 Manes.11G023400 Manes.01G197500 Manes.11G126500 Manes.06G074700 Manes.15G112800 Manes.08G001500 Manes.04G008700 Manes.03G012200 Manes.16G017500 Manes.01G087800 Manes.05G137100 Manes.05G125900 Manes.01G053600 Manes.16G081400 Manes.13G018600 Manes.06G083200
Manes.01G105800 Manes.04G110600 Manes.18G115700 Manes.06G035400 Manes.11G151900 Manes.03G150200 Manes.05G007500 Manes.08G012000 Manes.05G107900 Manes.05G098900 Manes.14G128900 Manes.03G049500 Manes.13G008500 Manes.09G090500 Manes.15G023200 Manes.16G128900 Manes.03G057700 Manes.16G058500 Manes.15G052500 Manes.10G056100 Manes.07G097000 Manes.17G092300 Manes.05G000900 Manes.05G017500 Manes.09G005600
Manes.06G084000 Manes.14G105600 Manes.13G112100 Manes.12G005700 Manes.S090200 Manes.09G165900 Manes.06G115600 Manes.06G045500 Manes.01G233100 Manes.13G054800 Manes.07G127100 Manes.18G103300 Manes.03G044300 Manes.03G167000 Manes.10G018000 Manes.16G126600 Manes.02G213200 Manes.13G077600 Manes.04G102800 Manes.14G046200 Manes.17G054200 Manes.05G071400 Manes.S077600 Manes.14G056100 Manes.06G091300
Manes.07G095600 Manes.05G135200 Manes.06G130400 Manes.08G122400 Manes.18G018900 Manes.05G082400 Manes.08G069100 Manes.02G050500 Manes.10G046100 Manes.05G112300 Manes.05G160900 Manes.05G125800 Manes.04G075400 Manes.02G026200 Manes.06G079300 Manes.02G085900 Manes.11G067700 Manes.11G039900 Manes.11G072600

Regulon: Manes.02G197900 targets
